# Vesicle trafficking > ER export trafficking > vesicle tethering > TRAPP-I tethering complex > component TRAPPC2/TRS20

Organism: Secale cereale
Source: MapMan bin assignment (PLAZA 5.0)

Genes assigned to this bin (2):
- GWHGASIY009462
- GWHGASIY032143

Identifier: 22.1.3.1.2
Parent bin: Vesicle trafficking > ER export trafficking > vesicle tethering > TRAPP-I tethering complex
